Fatty acid oxidation in Salmonella bongori BCW 1556
Subsystem of AGORA2 Salmonella bongori BCW 1556, a genome-scale metabolic model of Salmonella bongori BCW 1556, version 2.01. It holds 10 reactions and 7 genes.

1. acetyl-CoA C-acyltransferase (butanoyl-CoA) (r), EC 2.3.1.16
   Acetyl-CoA + Butanoyl-CoA <=> 3-Oxohexanoyl-CoA + CoA  (cytosol)
   Genes: (AJK17_RS10825 or AJK17_RS14210) or (AJK17_RS15100 or AJK17_RS10825 or AJK17_RS14210)

2. acetyl-CoA C-acyltransferase (hexanoyl-CoA) (r), EC 2.3.1.16
   Acetyl-CoA + Hexanoyl-CoA (n-C6:0CoA) <=> 3-Oxooctanoyl-CoA + CoA  (cytosol)
   Genes: AJK17_RS14210 or AJK17_RS10825

3. acetyl-CoA C-acyltransferase (octanoyl-CoA) (r), EC 2.3.1.16
   Acetyl-CoA + Octanoyl-CoA (n-C8:0CoA) <=> 3-Oxodecanoyl-CoA + CoA  (cytosol)
   Genes: AJK17_RS10825 or AJK17_RS14210

4. acetyl-CoA C-acyltransferase (decanoyl-CoA) (r), EC 2.3.1.16
   Acetyl-CoA + Decanoyl-CoA (n-C10:0CoA) <=> 3-Oxododecanoyl-CoA + CoA  (cytosol)
   Genes: AJK17_RS14210 or AJK17_RS10825

5. acetyl-CoA C-acyltransferase (dodecanoyl-CoA) (r), EC 2.3.1.16
   Acetyl-CoA + Dodecanoyl-CoA (n-C12:0CoA) <=> 3-Oxotetradecanoyl-CoA + CoA  (cytosol)
   Genes: AJK17_RS10825 or AJK17_RS14210

6. acetyl-CoA C-acyltransferase (tetradecanoyl-CoA) (r), EC 2.3.1.16
   Acetyl-CoA + Tetradecanoyl-CoA (n-C14:0CoA) <=> 3-oxopalmitoyl-CoA(4-) + CoA  (cytosol)
   Genes: AJK17_RS14210 or AJK17_RS10825

7. Acetyl Coenzyme A Acp Transacylase, EC 2.3.1.38
   acyl carrier protein + Acetyl-CoA <=> Acetyl-ACP + CoA  (cytosol)
   Genes: AJK17_RS21155 and AJK17_RS21175

8. Butyrobetainyl-CoA conversion to crotonobetainyl-CoA
   gamma-butyrobetainyl-CoA + NAD+ <=> crotonobetainyl-CoA + H+ + NADH  (cytosol)

9. crotonobetainyl-CoA: carnitine CoA transferase, EC 2.8.3.21
   L-Carnitine + crotonobetainyl-CoA <=> L-Carnitinyl-CoA + crotonobetaine  (cytosol)
   Genes: AJK17_RS10100

10. Malonyl Coenzyme A-Acp Transacylase, EC 2.3.1.85
   acyl carrier protein + Malonyl-CoA <=> CoA + Malonyl-[acyl-carrier protein]  (cytosol)
   Genes: AJK17_RS21170

Genes: AJK17_RS10825, AJK17_RS14210, AJK17_RS15100, AJK17_RS21155, AJK17_RS21175, AJK17_RS10100, AJK17_RS21170